# Solute transport > carrier-mediated transport > OPT family > iron chelator transporter (YSL)

Organism: Tripterygium wilfordii
Source: MapMan bin assignment (PLAZA 5.0)

Genes assigned to this bin (10):
TWI60G1047, TWI74G0471, TWI39G0364, TWI15G0969, TWI15G1162, TWI15G0676, TWI15G1010, TWI15G0970, TWI39G1285, TWI15G1076

Identifier: 24.2.10.1
Parent bin: Solute transport > carrier-mediated transport > OPT family
